Organism: Marchantia polymorpha
Source: MapMan bin assignment (PLAZA 5.0)

Actin filament protein (3):
Mapoly0016s0137, Mapoly0016s0139, Mapoly0134s0041

Actin polymerisation (28):
Mapoly0001s0106, Mapoly0002s0013, Mapoly0002s0131, Mapoly0002s0253, Mapoly0006s0028, Mapoly0006s0266, Mapoly0006s0298, Mapoly0013s0121, Mapoly0019s0138, Mapoly0024s0078, Mapoly0026s0075, Mapoly0030s0115, Mapoly0047s0045, Mapoly0060s0011, Mapoly0061s0057, Mapoly0063s0047, Mapoly0078s0045, Mapoly0087s0075, Mapoly0090s0056, Mapoly0106s0026, Mapoly0116s0052, Mapoly0121s0042, Mapoly0132s0041, Mapoly0133s0047, Mapoly0138s0020,
Mapoly0149s0023, Mapoly0156s0006, Mapoly0178s0012

Actin (2):
Mapoly0044s0037, Mapoly0074s0004

Myosin motor protein activities (4):
Mapoly0007s0099, Mapoly0012s0190, Mapoly0024s0124, Mapoly0099s0038

MapMan bin: Cytoskeleton organisation > microfilament network
Identifier: 20.2
Parent bin: Cytoskeleton organisation
Child terms with annotated genes: Cytoskeleton organisation > microfilament network > actin filament protein (3); Cytoskeleton organisation > microfilament network > actin polymerisation (28); Cytoskeleton organisation > microfilament network > actin organisation (2); Cytoskeleton organisation > microfilament network > myosin microfilament-based motor protein activities (4)
